A KEGG organism pathway
Organism: Gracilinanus agilis (agile gracile opossum) (Eukaryotes > Animals > Mammals > Didelphimorphia)
Genes are placed on KEGG's reference pathway by orthology. The organism may not use every step.

## Interactions and regulation (reference wiring, genes placed by orthology)
HPSE/HPSE2 changes state to SDC1.
SDC1 indirectly activates MAPK3/MAPK1 by phosphorylation.
MAPK3/MAPK1 indirectly induces expression of MMP9, PLAU and PLAUR.
MMP9 inhibits SDC1.
ERBB2 activates GRB2.
ERBB2 binds CD44.
CD44 activates VAV1 group (VAV1, VAV2, VAV3, 123252331 [VAV], 123252332 [VAV]).
CD44 binds Hyaluronic acid.
VAV1 group activates RAC1.
GRB2 indirectly activates KRAS group (KRAS, NRAS, RRAS, RRAS2, MRAS, 123251828 [KRAS], 123232515 [NRAS]).
KRAS group activates BRAF/RAF1/ARAF.
BRAF/RAF1/ARAF activates MAP2K1/MAP2K2 by phosphorylation.
MAP2K1/MAP2K2 activates MAPK3/MAPK1 by phosphorylation.
SRC activates HCLS1/CTTN by phosphorylation.
COL1A1/123256075 [COL1A] activates ITGA2/ITGB1.
VTN activates ITGAV/ITGB3.
VTN binds Heparan sulfate.
Heparan sulfate binds ITGA2/ITGB1.
SDC1 activates ITGAV/ITGB3.
CD44 binds CDC42 group (CDC42, 123238976 [CDC42], 123241296 [CDC42], 123249295 [CDC42]) and IQGAP1.
IQGAP1 activates MAPK3/MAPK1.
MAPK3/MAPK1 phosphorylates ELK1 and ESR1.
CDC42 group activates PAK1.
PAK1 binds 123253573 [FLNA] and TIAM1.
TIAM1 activates RAC1.
RAC1 acts indirectly on PAK1.
The complex of CDC42 group + IQGAP1 binds ACTB group (ACTB, ACTG1, 123232980 [ACTB_G1], 123234757 [ACTB_G1], 123234907 [ACTB_G1], 123242607 [ACTB_G1], 123243855 [ACTB_G1], 123243954 [ACTB_G1], 123244269 [ACTB_G1], 123247581 [ACTB_G1], 123251262 [ACTB_G1]).
FN1 binds Heparan sulfate.
FN1 activates ITGAV/ITGB5.
Binding domain for HGF in heparin/heparan sulfate binds HGF.
HGF activates MET.
MET activates GAB1 and GRB2.
BRAF/RAF1/ARAF indirectly activates MAPK3/MAPK1 by phosphorylation.
GAB1 activates PIK3CD group (PIK3CD, PIK3CB, PIK3CA, PIK3R1, 123256513 [PIK3R1_2_3], 123256515 [PIK3R1_2_3]).
PIK3CD group indirectly activates AKT1/AKT2/AKT3 by phosphorylation.
CD44 activates TIAM1, ARHGEF1 and ARHGEF12.
ARHGEF12 activates RHOA/123237869 [RHOA].
RHOA/123237869 [RHOA] activates PLCE1.
PLCE1 acts indirectly on ITPR1/ITPR2/ITPR3.
ITPR1/ITPR2/ITPR3 indirectly activates CAMK2G group (CAMK2G, CAMK2B, CAMK2A, 123252280 [CAMK2]).
CAMK2G group phosphorylates 123253573 [FLNA].
ARHGEF1 binds RHOA/123237869 [RHOA].
RHOA/123237869 [RHOA] binds ROCK1 group (ROCK1, ROCK2, 123251954 [ROCK1], 123252087 [ROCK1]).
ROCK1 group acts indirectly on ANK2/ANK3/123233418 [ANK1].
ROCK1 group activates GAB1, SLC9A1 and PPP1CB group (PPP1CB, PPP1CC, PPP1CA, PPP1R12A, PPP1R12B, PPP1R12C, 123252806 [PPP1C]) by phosphorylation.
ANK2/ANK3/123233418 [ANK1] binds TIAM1.
FN1 activates ITGA5/ITGB1 and SDC2.
SDC2 activates EZR, RDX and MSN.
EZR activates ACTB group.
MSN activates ACTB group.
RDX activates ACTB group.
SDC1 activates WNT1.
WNT1 activates FZD2 group (FZD2, FZD3, FZD4, FZD5, FZD8, FZD6, FZD7, FZD1, FZD9, FZD10, 123233407 [FZD3]).
FZD2 group indirectly activates CTNNB1.
CD44 binds ANK2/ANK3/123233418 [ANK1].
ANK2/ANK3/123233418 [ANK1] activates ITPR1/ITPR2/ITPR3.
CD44 binds NANOG/123239796 [NANOG] and TWIST2/TWIST1.
NANOG/123239796 [NANOG] binds the complex of DDX5 + DROSHA and STAT3.
FN1 binds Binding domain for FGF2 in heparin/heparan sulfate.
FN1 activates SDC4.
Binding domain for FGF2 in heparin/heparan sulfate binds FGF2.
FGF2 activates FGFR1.
FGFR1 activates FRS2 and PLCG1/PLCG2.
PLCG1/PLCG2 indirectly activates PRKCA group (PRKCA, PRKCB, 123254168 [PRKCG], 123255143 [PRKCG]).
FRS2 indirectly activates the complex of GRB2 + PTPN11/123243044 [PTPN11].
The complex of GRB2 + PTPN11/123243044 [PTPN11] activates SOS2/SOS1.
SOS2/SOS1 activates KRAS group.
KRAS group indirectly activates MAPK3/MAPK1 by phosphorylation.
ITGA5/ITGB1 activates SRC.
SRC activates PTK2.
SDC4 activates PRKCA, NUDT16L1, PXN and PTK2.
The complex of EGFR + CAV1/CAV2/CAV3 acts indirectly on CD63.
Binding domain for FGF2 in heparin/heparan sulfate binds HBEGF.
FGFR1 indirectly activates MAPK3/MAPK1 by phosphorylation.
HBEGF activates EGFR.
EGFR indirectly activates MAPK3/MAPK1 by phosphorylation.
GPC1 activates HBEGF and FGF2.
DCN binds IGF1, EGFR, the complex of TLR2 + TLR4, ERBB2 group (ERBB2, ERBB4, 123250360 [ERBB3], 123255401 [ERBB3]) and MET.
DCN inhibits TGFB1.
IGF1 binds IGF1R.
IGF1R activates PIK3CD group by phosphorylation.
PIK3CD group indirectly activates PDPK1/123244679 [PDPK1].
AKT1/AKT2/AKT3 indirectly activates MTOR.
MTOR activates RPS6KB1/RPS6KB2 by phosphorylation.
RPS6KB1/RPS6KB2 activates the complex of EIF4B + RPS6/123251511 [RP-S6e].
PDPK1/123244679 [PDPK1] indirectly activates RPS6KB1/RPS6KB2.
EGFR indirectly activates CASP3 group (CASP3, 123232391 [CASP3], 123251883 [CASP3], 123252074 [CASP3], 123255551 [CASP3]) and MAPK3/MAPK1.
MAPK3/MAPK1 indirectly induces expression of CDKN1A.
ERBB2 group indirectly inhibits CTNNB1, MYC and HIF1A.
MYC induces expression of TFAP4.
TFAP4 inhibits CDKN1A.
CTNNB1 induces expression of VEGFA.
HIF1A induces expression of VEGFA.
The complex of TLR2 + TLR4 indirectly induces expression of PDCD4, TNF and IL12B.
MET binds CBL.
CBL indirectly inhibits MYC, CTNNB1 and HIF1A.
CBL indirectly induces expression of TIMP3 and THBS1.
THBS1 inhibits MMP2 and MMP9.
MMP2 inhibits VEGFA.
VEGFA inhibits KDR.
MMP9 inhibits VEGFA.
TIMP3 inhibits MMP2 and MMP9.
Heparan sulfate binds WNT1 group (WNT1, WNT2B, WNT2, WNT3, WNT3A, WNT4, WNT5A, WNT5B, WNT6, WNT7A, WNT7B, WNT8A, WNT8B, WNT9B, WNT9A, WNT10A, WNT10B, WNT11, WNT16).
WNT1 group activates FZD2 group.
IGF1R indirectly activates MAPK3/MAPK1 by phosphorylation.
GPC3 activates WNT1 group.
SHH/IHH binds Heparan sulfate.
SHH/IHH activates GPC3.
SHH/IHH dissociates from PTCH1.
PTCH1 binds SMO.
LUM activates FASLG.
LUM inhibits MDM2/123251829 [MDM2] and TGFB2.
TGFB2 indirectly activates SMAD2 by phosphorylation.
MDM2/123251829 [MDM2] inhibits TP53.
HSPG2 activates ITGA2/ITGB1 and VEGFA.
HSPG2 changes state to HSPG2.
ITGA2/ITGB1 activates PTPN6 and PRKACA/PRKACB/123254019 [PKA].
PTPN6 inhibits KDR by dephosphorylation.
PRKACA/PRKACB/123254019 [PKA] activates PTK2 by phosphorylation.
PTK2 activates MAPK13 group (MAPK13, MAPK14, MAPK11, MAPK12).
MAPK13 group activates HSPB2 by phosphorylation.
VEGFA activates KDR.
Heparan sulfate binds VEGFA.

## Genes
WNT2B (123247175): protein Wnt-2b [K00182]
WNT2 (123249353): protein Wnt-2 [K00182]
WNT3 (123247288): proto-oncogene Wnt-3 [K00312]
WNT3A (123247916): protein Wnt-3a [K00312]
WNT4 (123241007): protein Wnt-4 [K00408]
WNT5A (123246628): protein Wnt-5a [K00444]
WNT5B (123248652): protein Wnt-5b [K00444]
WNT6 (123241934): protein Wnt-6 [K00445]
WNT7A (123230733): protein Wnt-7a [K00572]
WNT7B (123249395): protein Wnt-7b [K00572]
WNT8A (123235661): protein Wnt-8a [K00714]
WNT8B (123236479): protein Wnt-8b [K00714]
PIK3CD (123240288): phosphatidylinositol 4,5-bisphosphate 3-kinase catalytic subunit delta isoform [K00922; EC 2.7.1.153]
PIK3CB (123242322): phosphatidylinositol 4,5-bisphosphate 3-kinase catalytic subunit beta isoform isoform X1 [K00922; EC 2.7.1.153]
PIK3CA (123242831): phosphatidylinositol 4,5-bisphosphate 3-kinase catalytic subunit alpha isoform [K00922; EC 2.7.1.153]
WNT9B (123245481): LOW QUALITY PROTEIN: protein Wnt-9b [K01064]
WNT9A (123247924): protein Wnt-9a [K01064]
PLCG1 (123237416): 1-phosphatidylinositol 4,5-bisphosphate phosphodiesterase gamma-1 isoform X1 [K01116; EC 3.1.4.11]
PLAU (123236414): urokinase-type plasminogen activator isoform X1 [K01348; EC 3.4.21.73]
WNT10A (123240153): protein Wnt-10a [K01357]
WNT10B (123250246): protein Wnt-10b [K01357]
123231298: procathepsin L-like [K01365; EC 3.4.22.15]
123231299: procathepsin L-like [K01365; EC 3.4.22.15]
123231300: procathepsin L-like [K01365; EC 3.4.22.15]
123235293: procathepsin L-like [K01365; EC 3.4.22.15]
123237346: procathepsin L-like [K01365; EC 3.4.22.15]
123237347: procathepsin L-like [K01365; EC 3.4.22.15]
123250639: procathepsin L-like [K01365; EC 3.4.22.15]
123254911: procathepsin L-like [K01365; EC 3.4.22.15]
123254913: procathepsin L-like [K01365; EC 3.4.22.15]
WNT11 (123241223): protein Wnt-11 [K01384]
MMP2 (123235296): 72 kDa type IV collagenase [K01398; EC 3.4.24.24]
MMP9 (123235271): matrix metalloproteinase-9 [K01403; EC 3.4.24.35]
WNT16 (123249618): protein Wnt-16 [K01558]
CTNNB1 (123250437): catenin beta-1 [K02105]
123232391: caspase-3-like [K02187; EC 3.4.22.56]
CASP3 (123251682): caspase-3 [K02187; EC 3.4.22.56]
123251883: caspase-3-like [K02187; EC 3.4.22.56]
123252074: caspase-3-like [K02187; EC 3.4.22.56]
123255551: caspase-3-like [K02187; EC 3.4.22.56]
FZD2 (123245351): frizzled-2 [K02235]
FZD3 (123233406): frizzled-3 [K02329]
123233407: frizzled 3 [K02329]
FZD4 (123238807): frizzled-4 [K02354]
FZD5 (123240104): frizzled-5 [K02375]
FZD8 (123248970): frizzled-8 [K02375]
FZD6 (123231917): frizzled-6 [K02376]
FZD7 (123240083): frizzled-7 [K02432]
FZD1 (123249797): frizzled-1 [K02432]
PIK3R1 (123236876): phosphatidylinositol 3-kinase regulatory subunit alpha isoform X1 [K02649]
123256513: phosphoinositide-3-kinase regulatory subunit alpha/beta/delta [K02649]
123256515: phosphoinositide-3-kinase regulatory subunit alpha/beta/delta [K02649]
PRKCA (123245333): protein kinase C alpha type isoform X1 [K02677; EC 2.7.11.13]
FZD9 (123247520): frizzled-9 [K02842]
FZD10 (123255006): frizzled-10 [K02842]
RPS6 (123231307): 40S ribosomal protein S6 [K02991]
123251511: small subunit ribosomal protein S6e [K02991]
SOS2 (123233974): son of sevenless homolog 2 [K03099]
SOS1 (123236829): son of sevenless homolog 1 isoform X1 [K03099]
TNF (123245100): tumor necrosis factor [K03156]
WNT1 (123250610): LOW QUALITY PROTEIN: proto-oncogene Wnt-1 [K03209]
EIF4B (123250429): eukaryotic translation initiation factor 4B [K03258]
DROSHA (123238188): ribonuclease 3 [K03685; EC 3.1.26.3]
PLAUR (123240799): urokinase plasminogen activator surface receptor [K03985]
PRKACA (123232104): cAMP-dependent protein kinase catalytic subunit alpha [K04345; EC 2.7.11.11]
PRKACB (123247653): cAMP-dependent protein kinase catalytic subunit beta isoform X1 [K04345; EC 2.7.11.11]
123254019: cAMP-dependent protein kinase catalytic subunit alpha [K04345; EC 2.7.11.11]
EGFR (123247456): epidermal growth factor receptor [K04361; EC 2.7.10.1]
FGFR1 (123236988): fibroblast growth factor receptor 1 isoform X1 [K04362; EC 2.7.10.1]
GRB2 (123245523): growth factor receptor-bound protein 2 [K04364]
BRAF (123249501): serine/threonine-protein kinase B-raf isoform X1 [K04365; EC 2.7.11.1]
RAF1 (123239466): RAF proto-oncogene serine/threonine-protein kinase isoform X1 [K04366; EC 2.7.11.1]
MAP2K1 (123238040): dual specificity mitogen-activated protein kinase kinase 1 [K04368; EC 2.7.12.2]
MAP2K2 (123243007): dual specificity mitogen-activated protein kinase kinase 2 [K04369; EC 2.7.12.2]
MAPK3 (123230857): mitogen-activated protein kinase 3 [K04371; EC 2.7.11.24]
MAPK1 (123245714): mitogen-activated protein kinase 1 isoform X1 [K04371; EC 2.7.11.24]
ELK1 (123254042): ETS domain-containing protein Elk-1 isoform X1 [K04375]
MYC (123241543): myc proto-oncogene protein [K04377]
FASLG (123245896): LOW QUALITY PROTEIN: tumor necrosis factor ligand superfamily member 6 [K04389]
RAC1 (123234292): ras-related C3 botulinum toxin substrate 1 isoform X1 [K04392]
123238976: cell division control protein 42 homolog [K04393]
CDC42 (123240362): cell division control protein 42 homolog isoform X1 [K04393]
123241296: cell division control protein 42 homolog [K04393]
123249295: cell division control protein 42 homolog [K04393]
PAK1 (123240520): serine/threonine-protein kinase PAK 1 isoform X1 [K04409; EC 2.7.11.1]
123253573: filamin-A [K04437]
MAPK13 (123243860): mitogen-activated protein kinase 13 [K04441; EC 2.7.11.24]
MAPK14 (123245414): mitogen-activated protein kinase 14 isoform X1 [K04441; EC 2.7.11.24]
MAPK11 (123248655): mitogen-activated protein kinase 11 isoform X1 [K04441; EC 2.7.11.24]
MAPK12 (123250672): mitogen-activated protein kinase 12 isoform X1 [K04441; EC 2.7.11.24]
TP53 (123244534): cellular tumor antigen p53 [K04451]
AKT1 (123237620): RAC-alpha serine/threonine-protein kinase [K04456; EC 2.7.11.1]
AKT2 (123242998): RAC-beta serine/threonine-protein kinase isoform X1 [K04456; EC 2.7.11.1]
AKT3 (123247425): RAC-gamma serine/threonine-protein kinase [K04456; EC 2.7.11.1]
SMAD2 (123237729): mothers against decapentaplegic homolog 2 [K04500]
123237869: transforming protein RhoA-like isoform X1 [K04513]
RHOA (123249464): transforming protein RhoA [K04513]
ROCK1 (123239370): rho-associated protein kinase 1 [K04514; EC 2.7.11.39]
123251954: rho-associated protein kinase 1-like [K04514; EC 2.7.11.39]
123252087: rho-associated protein kinase 1-like [K04514; EC 2.7.11.39]
CAMK2G (123232945): calcium/calmodulin-dependent protein kinase type II subunit gamma isoform X1 [K04515; EC 2.7.11.17]
CAMK2B (123233534): calcium/calmodulin-dependent protein kinase type II subunit beta [K04515; EC 2.7.11.17]
CAMK2A (123237530): calcium/calmodulin-dependent protein kinase type II subunit alpha isoform X1 [K04515; EC 2.7.11.17]
123252280: calcium/calmodulin-dependent protein kinase type II subunit delta [K04515; EC 2.7.11.17]
DCN (123248986): decorin [K04660]
RPS6KB1 (123245982): ribosomal protein S6 kinase beta-1 isoform X1 [K04688; EC 2.7.11.1]
RPS6KB2 (123252917): ribosomal protein S6 kinase beta-2 [K04688; EC 2.7.11.1]
STAT3 (123246960): signal transducer and activator of transcription 3 isoform X1 [K04692]
CBL (123242116): E3 ubiquitin-protein ligase CBL [K04707; EC 2.3.2.27]
ITPR1 (123247136): inositol 1,4,5-trisphosphate receptor type 1 [K04958]
ITPR2 (123250011): inositol 1,4,5-trisphosphate receptor type 2 [K04959]
ITPR3 (123246373): inositol 1,4,5-trisphosphate receptor type 3 [K04960]
ERBB2 (123245551): receptor tyrosine-protein kinase erbB-2 isoform X1 [K05083; EC 2.7.10.1]
123250360: LOW QUALITY PROTEIN: receptor tyrosine-protein kinase erbB-3-like [K05084; EC 2.7.10.1]
123255401: receptor tyrosine-protein kinase erbB-3-like [K05084; EC 2.7.10.1]
ERBB4 (123242724): receptor tyrosine-protein kinase erbB-4 [K05085; EC 2.7.10.1]
IGF1R (123238083): insulin-like growth factor 1 receptor [K05087; EC 2.7.10.1]
KDR (123252924): vascular endothelial growth factor receptor 2 [K05098; EC 2.7.10.1]
MET (123250354): hepatocyte growth factor receptor [K05099; EC 2.7.10.1]
IL12B (123235575): interleukin-12 subunit beta [K05425]
VEGFA (123246427): vascular endothelial growth factor A [K05448]
IGF1 (123250427): insulin-like growth factor I isoform X1 [K05459]
HGF (123249991): hepatocyte growth factor [K05460]
123232980: actin, cytoplasmic type 5 [K05692]
ACTB (123233915): actin, cytoplasmic 1 [K05692]
123234757: actin, cytoplasmic 1-like isoform X1 [K05692]
123234907: actin, cytoplasmic 1-like [K05692]
123242607: actin, cytoplasmic 2-like isoform X1 [K05692]
123243855: actin, cytoplasmic 2-like isoform X1 [K05692]
123243954: actin, cytoplasmic 2 isoform X1 [K05692]
123244269: actin, cytoplasmic 1-like isoform X1 [K05692]
ACTG1 (123244479): actin, cytoplasmic 2 [K05692]
123247581: actin, cytoplasmic 1-like isoform X1 [K05692]
123251262: LOW QUALITY PROTEIN: actin-like [K05692]
PTPN6 (123250526): tyrosine-protein phosphatase non-receptor type 6 [K05697; EC 3.1.3.48]
SRC (123237408): proto-oncogene tyrosine-protein kinase Src isoform X1 [K05704; EC 2.7.10.2]
FN1 (123242727): fibronectin [K05717]
ITGB1 (123248584): integrin beta-1 isoform X1 [K05719]
PTK2 (123241697): focal adhesion kinase 1 isoform X1 [K05725; EC 2.7.10.2]
VAV1 (123232107): proto-oncogene vav isoform X1 [K05730]
VAV2 (123237207): guanine nucleotide exchange factor VAV2 isoform X1 [K05730]
VAV3 (123246700): guanine nucleotide exchange factor VAV3 [K05730]
123252331: guanine nucleotide exchange factor VAV [K05730]
123252332: guanine nucleotide exchange factor VAV [K05730]
TIAM1 (123239605): T-lymphoma invasion and metastasis-inducing protein 1 [K05731]
SLC9A1 (123240388): sodium/hydrogen exchanger 1 isoform X1 [K05742]
PXN (123245096): paxillin [K05760]
RDX (123241636): radixin [K05762]
MSN (123253352): moesin [K05763]
PLCG2 (123237042): 1-phosphatidylinositol 4,5-bisphosphate phosphodiesterase gamma-2 [K05859; EC 3.1.4.11]
PLCE1 (123238224): 1-phosphatidylinositol 4,5-bisphosphate phosphodiesterase epsilon-1 isoform X1 [K05860; EC 3.1.4.11]
HCLS1 (123242366): cortactin [K06106]
CTTN (123252823): cortactin [K06106]
PTCH1 (123231296): patched 1 [K06225]
SMO (123248802): smoothened [K06226]
COL1A1 (123246183): collagen alpha-1(I) chain [K06236]
123256075: collagen type I alpha [K06236]
VTN (123247386): vitronectin isoform X1 [K06251]
HSPG2 (123241006): basement membrane-specific heparan sulfate proteoglycan core protein [K06255]
CD44 (123252563): CD44 antigen [K06256]
SDC1 (123234460): syndecan-1 [K06257]
PPP1CB (123237064): serine/threonine-protein phosphatase PP1-beta catalytic subunit [K06269; EC 3.1.3.16]
PPP1CC (123244865): serine/threonine-protein phosphatase PP1-gamma catalytic subunit [K06269; EC 3.1.3.16]
PPP1CA (123252171): serine/threonine-protein phosphatase PP1-alpha catalytic subunit isoform X1 [K06269; EC 3.1.3.16]
123252806: serine/threonine-protein phosphatase PP1-alpha catalytic subunit-like [K06269; EC 3.1.3.16]
PPP1R12A (123250694): protein phosphatase 1 regulatory subunit 12A isoform X1 [K06270]
PDPK1 (123231496): 3-phosphoinositide-dependent protein kinase 1 [K06276; EC 2.7.11.1]
123244679: 3-phosphoinositide-dependent protein kinase 1-like [K06276; EC 2.7.11.1]
CAV1 (123248545): caveolin-1 isoform X1 [K06278]
ITGA2 (123231482): integrin alpha-2 [K06481]
ITGA5 (123248944): integrin alpha-5 [K06484]
ITGAV (123242170): integrin alpha-V isoform X1 [K06487]
ITGB3 (123246193): integrin beta-3 [K06493]
CD63 (123250616): CD63 antigen [K06497]
ITGB5 (123242350): integrin beta-5 [K06588]
CDKN1A (123243800): cyclin-dependent kinase inhibitor 1 [K06625]
MDM2 (123248749): E3 ubiquitin-protein ligase Mdm2 isoform X1 [K06643; EC 2.3.2.27]
123251829: LOW QUALITY PROTEIN: E3 ubiquitin-protein ligase Mdm2-like [K06643; EC 2.3.2.27]
MTOR (123240305): serine/threonine-protein kinase mTOR [K07203; EC 2.7.11.1]
123243044: tyrosine-protein phosphatase non-receptor type 11-like [K07293; EC 3.1.3.48]
PTPN11 (123256872): tyrosine-protein phosphatase non-receptor type 11 [K07293; EC 3.1.3.48]
ARHGEF12 (123242120): Rho guanine nucleotide exchange factor 12 [K07532]
KRAS (123248684): GTPase KRas isoform X1 [K07827]
123251828: GTPase KRas [K07827]
123232515: GTPase NRas-like [K07828]
NRAS (123247194): GTPase NRas [K07828]
RRAS (123254538): ras-related protein R-Ras isoform X1 [K07829]
RRAS2 (123252907): ras-related protein R-Ras2 [K07830]
MRAS (123241522): ras-related protein M-Ras [K07831]
HPSE (123251465): heparanase [K07964; EC 3.2.1.166]
HPSE2 (123238252): heparanase 2 [K07965; EC 3.2.1.-]
EZR (123243729): ezrin [K08007]
GPC1 (123244632): glypican 1 [K08107]
GPC3 (123253509): glypican 3 [K08109]
LUM (123249016): lumican [K08122]
HIF1A (123237751): hypoxia-inducible factor 1-alpha [K08268]
HBEGF (123237560): heparin-binding EGF-like growth factor [K08523]
ESR1 (123243675): estrogen receptor isoform X1 [K08550]
ARAF (123253593): serine/threonine-protein kinase A-Raf isoform X1 [K08845; EC 2.7.11.1]
TWIST2 (123255807): twist [K09069]
TWIST1 (123255835): twist [K09069]
TFAP4 (123230977): transcription factor AP-4 [K09108]
ANK2 (123252037): ankyrin-2 [K09255]
ANK3 (123234426): ankyrin-3 [K09259]
HOXD10 (123242195): homrobox protein Hox-D10 [K09295]
HSPB2 (123239041): heat shock protein beta-2 [K09543]
GAB1 (123253006): GRB2-associated-binding protein 1 [K09593]
TLR2 (123251496): toll-like receptor 2 isoform X1 [K10159]
TLR4 (123235393): toll-like receptor 4 [K10160]
123239796: homeobox protein Nanog [K10164]
NANOG (123250722): homeobox protein Nanog [K10164]
123233418: ankyrin-1 [K10380]
SHH (123249854): sonic hedgehog [K11988]
IHH (123241935): indian hedgehog [K11989]
PPP1R12B (123247236): protein phosphatase 1 regulatory subunit 12B isoform X1 [K12329]
ARHGEF1 (123255110): Rho guanine nucleotide exchange factor 1 [K12330]
FRS2 (123249424): fibroblast growth factor receptor substrate 2 [K12461]
DDX5 (123245421): probable ATP-dependent RNA helicase DDX5 [K12823; EC 5.6.2.7]
CAV2 (123250726): caveolin-2 [K12958]
CAV3 (123230690): caveolin-3 [K12959]
TGFB1 (123256028): transforming growth factor beta-1 proprotein [K13375]
TGFB2 (123247856): transforming growth factor beta-2 proprotein [K13376]
SDC2 (123240780): syndecan-2 [K16336]
SDC4 (123237112): syndecan 4 [K16338]
IQGAP1 (123232996): ras GTPase-activating-like protein IQGAP1 isoform X1 [K16848]
THBS1 (123237918): thrombospondin-1 [K16857]
PDCD4 (123238165): programmed cell death protein 4 [K16865]
TIMP3 (123249376): metalloproteinase inhibitor 3 [K16866]
NUDT16L1 (123232568): NUDT16-like protein 1 [K16867]
ROCK2 (123233446): rho-associated protein kinase 2 [K17388; EC 2.7.11.39]
PPP1R12C (123256107): protein phosphatase 1 regulatory subunit 12C [K17457]
FGF2 (123251436): LOW QUALITY PROTEIN: fibroblast growth factor 2 [K18497]
PRKCB (123231861): protein kinase C beta type isoform X1 [K19662; EC 2.7.11.13]
123254168: protein kinase C gamma type-like [K19663; EC 2.7.11.13]
123255143: protein kinase C gamma type-like [K19663; EC 2.7.11.13]

The pathway described above: Proteoglycans in cancer - Gracilinanus agilis (agile gracile opossum)
KEGG pathway gas05205
Class: Human Diseases > Cancer: overview

Many proteoglycans (PGs) in the tumor microenvironment have been shown to be key macromolecules that contribute to biology of various types of cancer including proliferation, adhesion, angiogenesis and metastasis, affecting tumor progress. The four main types of proteoglycans include hyaluronan (HA), which does not occur as a PG but in free form, heparan sulfate proteoglycans (HSPGs), chondroitin sulfate proteoglycans (CSPGs), dematan sulfate proteoglycans (DSPG) and keratan sulfate proteoglycans (KSPGs). Among these proteoglycans such as HA, acting with CD44, promotes tumor cell growth and migration, whereas other proteoglycans such as syndecans (-1~-4), glypican (-1, -3) and perlecan may interact with growth factors, cytokines, morphogens and enzymes through HS chains, also leading to tumor growth and invasion. In contrast, some of the small leucine-rich proteolgycans, such as decorin and lumican, can function as tumor repressors, and modulate the signaling pathways by the interaction of their core proteins and multiple receptors.
